RNA processing > messenger ribonucleoparticle (mRNP) export > TREX-2 mRNP trafficking complex > component PCID2/Thp1
Coffea canephora, MapMan bin assignment (PLAZA 5.0)

Identifier: 16.10.2.2
Parent bin: RNA processing > messenger ribonucleoparticle (mRNP) export > TREX-2 mRNP trafficking complex

Genes assigned to this bin (1):
- Cc06_g11330
